UMP biosynthesis via salvage pathway in Pseudoscardovia suis

Class: Pyrimidine metabolism. Proteins placed by automatic annotation (unreviewed entries).

Sub-pathway: UMP from uracil
Step 1 of 1: uracil phosphoribosyltransferase (EC 2.4.2.9). Genes: upp (PSSU_1058, A0A261EX65)
  UMP + diphosphate = 5-phospho-alpha-D-ribose 1-diphosphate + uracil [RHEA:13017]
